Exchange and demand reactions in unclassified Clostridiales 5 (metagenomic species pangenome msp_1577)
Subsystem of Gut microbiome atlas model msp_1577, a genome-scale metabolic model of unclassified Clostridiales 5 (metagenomic species pangenome msp_1577). It holds 136 reactions.

Boundary reactions, boundary, both ways: Cl-; Cu2+; Mg; Ca2+; H2O; H2; Fe2+; fe3; L-Alanine; L-Arginine; L-Asparagine; L-Aspartate; L-Cysteine; L-Glutamate; L-Glutamine; L-Histidine; L-Isoleucine; L-Leucine; L-Lysine; L-Methionine; L-Phenylalanine; L-Threonine; L-Tryptophan; L-Tyrosine; L-Valine; Glycine; L-Proline; Mn2+; Co2+; Folate; H+; Zn2+; L-Serine.
Boundary reactions, boundary, closed by default: Sulfate; NH3; Nitrite; O2; H2S; Amylotriose; Cytidine; Cytosine; D-Alanine; Deoxyguanosine; Deoxyinosine; Deoxyuridine; GLUM; Glycerol; GSH; Guanine; Homocysteine; L-Inositol; Ornithine; PPi; XAN; 5'-Deoxyadenosine; Calomide; Cbl; Citrate; Cys-Gly; Glycolaldehyde; Maltohexaose; Methanol; N-Acetyl-D-glucosamine; PM; Putrescine; Salicin; Sorbitol; Spermidine; Taurine; Thiamin; TRHL; Ursin; Oxidized glutathione; Adenine; 4-Hydroxybenzoate; D-Glutamate; Nitrate; N-Acetyl-D-mannosamine; Siroheme; Menaquinone 7; 2-Demethylmenaquinone 8; Menaquinone 8; Ubiquinone-8; Neu5Ac; Nicotinamide ribonucleotide; 1,2-Diacyl-sn-glycerol dioctadecanoyl; Oxalate; L-Fucose; Amylose; Melitose; H2O2; NO; Sulfite.
Boundary reactions, boundary, leaves the system: Biomass; Butyrate; D-Lactate; Ethanol; Formate; Propionate; CO2; Acetate; Succinate; (S,S)-2,3-Butanediol; BDOH; Acetaldehyde; Choline; Acetoacetate; Fumarate; indol; Isovaleric acid.
Boundary reactions, boundary, enters the system: Phosphate; D-Glucose; Adenosine; AMP; Deoxycytidine; D-Ribose; Heme; HYXN; Inosine; LACT; Maltose; Niacin; Pyridoxal; Riboflavin; Sucrose; Thymidine; Thyminose; Uracil; Uridine; PAN; D-Fructose; D-Mannose; L-Rhamnose; beta D-Galactose; Starch; Melibiose.